Organism: Digitaria exilis
Source: MapMan bin assignment (PLAZA 5.0)

Genes assigned to this bin (12):
Dexi2A01G0004570, Dexi3B01G0036540, Dexi5A01G0020070, Dexi3B01G0036550, Dexi4A01G0013910, Dexi3A01G0019410, Dexi3A01G0034770, Dexi5B01G0020200, Dexi5B01G0027900, Dexi2B01G0004110, Dexi5A01G0027710, Dexi4B01G0013960

MapMan bin: RNA biosynthesis > transcriptional regulation > transcription factor (TCX/CPP)
Identifier: 15.5.9
Parent bin: RNA biosynthesis > transcriptional regulation
